RNA biosynthesis > transcriptional regulation > transcriptional co-regulator (Pirin)
Chara braunii, MapMan bin assignment (PLAZA 5.0)

Identifier: 15.5.54
Parent bin: RNA biosynthesis > transcriptional regulation

Genes assigned to this bin (2):
- CBR_g31644
- CBR_g32422
